Coenzyme metabolism > iron-sulfur cluster assembly machinery > cytosolic CIA system > assembly phase
Chenopodium quinoa, MapMan bin assignment (MapMan store resource 546)

Identifier: 7.11.3.1
Parent bin: Coenzyme metabolism > iron-sulfur cluster assembly machinery > cytosolic CIA system
Child terms with annotated genes: Coenzyme metabolism > iron-sulfur cluster assembly machinery > cytosolic CIA system > assembly phase > electron donor complex (6); Coenzyme metabolism > iron-sulfur cluster assembly machinery > cytosolic CIA system > assembly phase > scaffold protein (NBP35) (3); Coenzyme metabolism > iron-sulfur cluster assembly machinery > cytosolic CIA system > assembly phase > glutaredoxin maturation factor (GRXS17) (2); Coenzyme metabolism > iron-sulfur cluster assembly machinery > cytosolic CIA system > assembly phase > redox-dependent regulator (BolA2) (2)

Coenzyme metabolism > iron-sulfur cluster assembly machinery > cytosolic CIA system > assembly phase > electron donor complex (6):
aur62008979-ra aur62005202-ra aur62017668-ra aur62000767-ra aur62015205-ra aur62014524-ra

Coenzyme metabolism > iron-sulfur cluster assembly machinery > cytosolic CIA system > assembly phase > scaffold protein (NBP35) (3):
aur62002701-ra, aur62014165-ra, aur62014166-ra

Coenzyme metabolism > iron-sulfur cluster assembly machinery > cytosolic CIA system > assembly phase > glutaredoxin maturation factor (GRXS17) (2):
aur62014807-ra, aur62016999-ra

Coenzyme metabolism > iron-sulfur cluster assembly machinery > cytosolic CIA system > assembly phase > redox-dependent regulator (BolA2) (2):
aur62017933-ra, aur62003624-ra
